Carbon fixation in photosynthetic organisms - Vreelandella venusta MA-ZP17-13
KEGG pathway hvn00710
Organism: Vreelandella venusta MA-ZP17-13 (Prokaryotes > Bacteria > other Gammaproteobacteria > Vreelandella)
The steps and any description are KEGG's general ones. This genome's genes are matched to them by orthology.
Class: Metabolism > Energy metabolism

[CAM (Crassulacean acid metabolism), dark (module M00168, complete in this genome)]
1) Phosphoenolpyruvate + CO2 => Oxaloacetate. Orthophosphate + Oxaloacetate <=> H2O + Phosphoenolpyruvate + CO2 (R00345, EC 4.1.1.31). Catalysed by phosphoenolpyruvate carboxylase: EI420_11550.
2) Oxaloacetate => (S)-Malate. (S)-Malate + NAD+ <=> Oxaloacetate + NADH + H+ (R00342, EC 1.1.1.37). Catalysed by malate dehydrogenase: EI420_13650.

[Reductive pentose phosphate cycle (Calvin cycle) (module M00165, partly present)]
1) CO2 + D-Ribulose 1,5-bisphosphate => 3-Phospho-D-glycerate. Reaction R00024. No gene is listed for this step.
2) 3-Phospho-D-glycerate => 3-Phospho-D-glyceroyl phosphate. ATP + 3-Phospho-D-glycerate <=> ADP + 3-Phospho-D-glyceroyl phosphate (R01512, EC 2.7.2.3). Catalysed by phosphoglycerate kinase: EI420_00240.
3) 3-Phospho-D-glyceroyl phosphate => D-Glyceraldehyde 3-phosphate. D-Glyceraldehyde 3-phosphate + Orthophosphate + NAD+ <=> 3-Phospho-D-glyceroyl phosphate + NADH + H+ (R01061, EC 1.2.1.12). Catalysed by glyceraldehyde 3-phosphate dehydrogenase (phosphorylating): gap (EI420_07255), EI420_08100.
4) D-Glyceraldehyde 3-phosphate <=> Glycerone phosphate (R01015, EC 5.3.1.1). Catalysed by triosephosphate isomerase (TIM): EI420_01630.
5) D-Glyceraldehyde 3-phosphate + Glycerone phosphate => D-Fructose 1,6-bisphosphate. D-Fructose 1,6-bisphosphate <=> Glycerone phosphate + D-Glyceraldehyde 3-phosphate (R01068, EC 4.1.2.13). Catalysed by fructose-bisphosphate aldolase, class II: EI420_00235.
6) D-Fructose 1,6-bisphosphate => D-Fructose 6-phosphate. Reaction R00762. No gene is listed for this step.
7) D-Fructose 6-phosphate + D-Glyceraldehyde 3-phosphate <=> D-Erythrose 4-phosphate + D-Xylulose 5-phosphate (R01067, EC 2.2.1.1). Catalysed by transketolase: tkt (EI420_00260), EI420_12950, EI420_12955.
8) D-Erythrose 4-phosphate + Glycerone phosphate => Sedoheptulose 1,7-bisphosphate. Sedoheptulose 1,7-bisphosphate <=> Glycerone phosphate + D-Erythrose 4-phosphate (R01829, EC 4.1.2.13). Catalysed by fructose-bisphosphate aldolase, class II: EI420_00235.
9) From the product of step 7: D-Erythrose 4-phosphate + D-Fructose 6-phosphate => Sedoheptulose 7-phosphate + D-Glyceraldehyde 3-phosphate. Sedoheptulose 7-phosphate + D-Glyceraldehyde 3-phosphate <=> D-Erythrose 4-phosphate + D-Fructose 6-phosphate (R08575, EC 2.2.1.2). Catalysed by transaldolase: tal (EI420_06715).
10) From the product of step 8: Sedoheptulose 1,7-bisphosphate => Sedoheptulose 7-phosphate. Reaction R01845. No gene is listed for this step.
11) Sedoheptulose 7-phosphate + D-Glyceraldehyde 3-phosphate <=> D-Ribose 5-phosphate + D-Xylulose 5-phosphate (R01641, EC 2.2.1.1). Catalysed by transketolase: tkt, EI420_12950, EI420_12955.
12) D-Ribose 5-phosphate <=> D-Ribulose 5-phosphate (R01056, EC 5.3.1.6). Catalysed by ribose 5-phosphate isomerase A: rpiA (EI420_00090).
13) From the product of step 11: D-Xylulose 5-phosphate => D-Ribulose 5-phosphate. D-Ribulose 5-phosphate <=> D-Xylulose 5-phosphate (R01529, EC 5.1.3.1). Catalysed by ribulose-phosphate 3-epimerase: EI420_06405.
14) D-Ribulose 5-phosphate => D-Ribulose 1,5-bisphosphate. ATP + D-Ribulose 5-phosphate <=> ADP + D-Ribulose 1,5-bisphosphate (R01523, EC 2.7.1.19). Catalysed by phosphoribulokinase: EI420_14075.

[Further reactions]
Oxaloacetate => Phosphoenolpyruvate. ATP + Oxaloacetate <=> ADP + Phosphoenolpyruvate + CO2 (R00341, EC 4.1.1.49). Catalysed by phosphoenolpyruvate carboxykinase (ATP): EI420_13690.
(S)-Malate <=> Pyruvate + CO2. (S)-Malate + NADP+ <=> Pyruvate + CO2 + NADPH + H+ (R00216, EC 1.1.1.40). Catalysed by malate dehydrogenase (oxaloacetate-decarboxylating)(NADP+): EI420_16595.

[Modules complete in this genome]
CAM (Crassulacean acid metabolism), dark (M00168)
